Protein translocation > peroxisome > importomer translocation system > receptor export system > Pex1-Pex6 subcomplex > component Pex1
Actinidia chinensis, MapMan bin assignment (PLAZA 5.0)

Identifier: 23.4.1.5.1.1
Parent bin: Protein translocation > peroxisome > importomer translocation system > receptor export system > Pex1-Pex6 subcomplex

Genes assigned to this bin (1):
- Actinidia01326
